Putative Transporters in Actinomyces nasicola KPR 1
Subsystem of EMBL GEMs Actinomyces nasicola KPR 1, a genome-scale metabolic model of Actinomyces nasicola KPR 1. It holds 3 reactions.
The model file names no subsystems; reactions are grouped by the subsystem or pathway that their identifiers have in BiGG, VMH, KEGG or MetaCyc, so a group may be only a fragment of its pathway.

reaction | equation | compartment | EC | gene rule | PMID
HCINNMt2r: 3-hydroxycinnamic acid transport via proton symport, reversible | 3-hydroxycinnamic acid [extracellular space] + H+ [extracellular space] ⇌ 3-hydroxycinnamic acid [cytosol] + H+ [cytosol] | several | - | - | -
HPPPNt2r: 3-(3-hydroxyphenyl)propionate transport via proton symport, reversible | 3-(3-hydroxy-phenyl)propionate [extracellular space] + H+ [extracellular space] ⇌ 3-(3-hydroxy-phenyl)propionate [cytosol] + H+ [cytosol] | several | - | - | -
PPPNt2r: 3-phenylpropionate transport via proton symport, reversible | H+ [extracellular space] + Phenylpropanoate [extracellular space] ⇌ H+ [cytosol] + Phenylpropanoate [cytosol] | several | - | - | -